2153354.10 (emmamglass/ProbioticsAndWomensHealth): Pyruvate metabolism
Organism: Klebsiella huaxiensis
22 reactions and 47 genes.
The model file names no subsystems; reactions are grouped by the subsystem or pathway that their identifiers have in BiGG, VMH, KEGG or MetaCyc, so a group may be only a fragment of its pathway.
The model names genes by KEGG entries, such as klw:DA718_23060. These are probably homologs, not this organism's own genes.

1. Glyoxalase Ii, EC 3.1.2.6
   (R)-S-Lactoylglutathione + H2O ⇌ GSH + D-Lactate + H+  (cytosol)
   Genes: klw:DA718_23060 or srg:XF24_00487 or klw:DA718_18480 or amah:DLM_0435

2. (R)-S-Lactoylglutathione methylglyoxal-lyase (isomerizing), EC 4.4.1.5
   (R)-S-Lactoylglutathione ⇌ 2-Oxopropanal + GSH  (cytosol)
   Genes: ebc:C2U52_22945 or ahn:NCTC12129_02778 or klw:DA718_12500 or bme:BMEI0164 or klw:DA718_12935 or gym:GYMC10_0573

3. D-Lactaldehyde Dehydrogenase, EC 1.1.1.21, 1.1.1.78, 1.1.1.79
   D-Lactaldehyde + NAD ⇌ NADH + H+ + 2-Oxopropanal  (cytosol)
   Genes: klw:DA718_06750 or klw:DA718_17460

4. Aldehyde Dehydrogenase, EC 1.2.1.22, 1.2.1.23, 1.2.1.3
   H2O + NAD + 2-Oxopropanal ⇌ NADH + Pyruvate + 2 H+  (cytosol)
   Genes: klw:DA718_15430

5. ATP:pyruvate, water phosphotransferase, EC 2.7.9.2
   H2O + ATP + Pyruvate → Phosphate + AMP + Phosphoenolpyruvate + 3 H+  (cytosol)
   Genes: klw:DA718_11940 or bsu:BSU35190

6. NTP:pyruvate O2-phosphotransferase, EC 2.7.1.40
   NTP + Pyruvate ⇌ NDP + Phosphoenolpyruvate + H+  (cytosol)
   Genes: klw:DA718_12030 or klw:DA718_11005

7. Phosphoenolpyruvate Carboxylase, EC 4.1.1.31
   H2O + CO2 + Phosphoenolpyruvate ⇌ Phosphate + Oxaloacetate + H+  (cytosol)
   Genes: klw:DA718_28715

8. (S)-Malate:(acceptor) oxidoreductase, EC 1.1.5.4
   FAD + L-Malate ⇌ FADH2 + Oxaloacetate  (cytosol)
   Genes: klw:DA718_13360 or klw:DA718_08760

9. Oxaloacetate Carboxy-Lyase (Pyruvate-Forming), EC 1.1.1.38, 1.1.1.40, 4.1.1.112
   Oxaloacetate + H+ → CO2 + Pyruvate  (cytosol)
   Genes: klw:DA718_24160 or klw:DA718_28155 or klw:DA718_24155

10. D-Lactate Dehydrogenase, EC 1.1.1.28
   NAD + D-Lactate ⇌ NADH + Pyruvate + H+  (cytosol)
   Genes: klw:DA718_09200 or klw:DA718_15800

11. 'malic' enzyme, EC 1.1.1.38, 1.1.1.39
   NAD + L-Malate ⇌ NADH + CO2 + Pyruvate  (cytosol)
   Genes: klw:DA718_14105 or cyi:CBM981_0512

12. Pyruvate Formate Lyase, EC 2.3.1.54
   CoA + Pyruvate ⇌ Acetyl-CoA + Formate  (cytosol)
   Genes: klw:DA718_12415 or klw:DA718_19015 or klw:DA718_18600 or klw:DA718_28745 or klw:DA718_17690 or klw:DA718_17260 or psts:E05_10490 or pca:Pcar_1397

13. Acetyl Adenylate:Coa Acetyltransferase, EC 6.2.1.1
   CoA + Acetyl adenylate ⇌ AMP + Acetyl-CoA + H+  (cytosol)
   Genes: lok:Loa_02491 or klw:DA718_27265 or hyb:Q5W_03760

14. Malate Synthase, EC 2.3.3.9, 4.1.3.2
   H2O + Acetyl-CoA + Glyoxalate → CoA + H+ + L-Malate  (cytosol)
   Genes: klw:DA718_27725

15. Malate Dehydrogenase (Oxaloacetate Decarboxylating) (Nadp+), EC 1.1.1.40
   NADP + L-Malate ⇌ NADPH + CO2 + Pyruvate  (cytosol)
   Genes: klw:DA718_07735

16. L-Lactate Dehydrogenase (Ferricytochrome), EC 1.1.2.3
   2 Cytochrome c3+ + L-Lactate ⇌ Pyruvate + 2 H+ + 2 Cytochrome c2+  (cytosol)
   Genes: klw:DA718_00940

17. Pyruvate:Ubiquinone Oxidoreductase, EC 1.2.5.1
   Ferricytochrome b1 + H2O + Pyruvate ⇌ Ferrocytochrome b1 + CO2 + Acetate + 2 H+  (cytosol)
   Genes: klw:DA718_18780

18. ATP:acetate adenylyltransferase, EC 6.2.1.1
   ATP + Acetate → Acetyl adenylate + PPi  (cytosol)
   Genes: lok:Loa_02491 or klw:DA718_27265 or hyb:Q5W_03760

19. Acetyl-CoA:propanoate CoA-transferase, EC 2.8.3.1
   Acetyl-CoA + Propionate ⇌ Acetate + Propionyl-CoA  (cytosol)
   Genes: klw:DA718_12385 or klw:DA718_26230

20. Acetyl-CoA hydrolase, EC 3.1.2.1
   H2O + Acetyl-CoA → CoA + Acetate + H+  (cytosol)
   Genes: lbi:LEPBI_I0851

21. Acylphosphatase, EC 3.6.1.7
   H2O + Acetylphosphate → Phosphate + Acetate + H+  (cytosol)
   Genes: klw:DA718_18220 or pecq:AD017_30410

22. (S)-lactaldehyde:NAD+ oxidoreductase, EC 1.2.1.-, 1.2.1.21, 1.2.1.22
   H2O + NAD + L-Lactaldehyde ⇌ NADH + 2 H+ + L-Lactate  (cytosol)
   Genes: klw:DA718_15430

Genes: klw:DA718_11940, bsu:BSU35190, lok:Loa_02491, klw:DA718_27265, hyb:Q5W_03760, klw:DA718_23060, srg:XF24_00487, klw:DA718_18480, amah:DLM_0435, ebc:C2U52_22945, ahn:NCTC12129_02778, klw:DA718_12500, bme:BMEI0164, klw:DA718_12935, gym:GYMC10_0573, klw:DA718_06750, klw:DA718_17460, klw:DA718_13360, klw:DA718_08760, klw:DA718_09200, klw:DA718_15800, klw:DA718_14105, cyi:CBM981_0512, klw:DA718_12415, klw:DA718_19015, klw:DA718_18600, klw:DA718_28745, klw:DA718_17690, klw:DA718_17260, psts:E05_10490, pca:Pcar_1397, klw:DA718_27725, klw:DA718_12030, klw:DA718_11005, klw:DA718_12385, klw:DA718_26230, klw:DA718_18220, pecq:AD017_30410, lbi:LEPBI_I0851, klw:DA718_28715, klw:DA718_15430, klw:DA718_24160, klw:DA718_28155, klw:DA718_24155, klw:DA718_00940, klw:DA718_07735, klw:DA718_18780